Organism: Cucumis sativus L.
Source: MapMan bin assignment (PLAZA 5.0)

Genes assigned to this bin (1):
- CsaV3_5G010490

MapMan bin: Nucleotide metabolism > purines > ribonucleotide (RN) anabolism > formylglycinamidine RN synthase
Identifier: 6.1.1.4
Parent bin: Nucleotide metabolism > purines > ribonucleotide (RN) anabolism
